Glycogen biosynthesis in Ornithinimicrobium ciconiae

Class: Glycan biosynthesis. Proteins placed by automatic annotation (unreviewed entries).

Member: glucose-1-phosphate adenylyltransferase (EC 2.7.7.27). Genes: glgC (FNH13_11135, A0A516GBB9)
  alpha-D-glucose 1-phosphate + ATP + H(+) = ADP-alpha-D-glucose + diphosphate [RHEA:12120]
Member: maltokinase (EC 2.7.1.175). Genes: glgB (FNH13_15975, A0A516GDP0)
  D-maltose + ATP = alpha-maltose 1-phosphate + ADP + H(+) [RHEA:31915]
